One subsystem of KBase model GCF_000021965.1, a genome-scale metabolic model of Methanosphaerula palustris E1-9c: 8 reactions and 2 genes.
The model file names no subsystems; reactions are grouped by the subsystem or pathway that their identifiers have in BiGG, VMH, KEGG or MetaCyc, so a group may be only a fragment of its pathway.

1. biotin-carboxyl-carrier-protein:carbon-dioxide ligase (ADP-forming), EC 6.3.4.14
   ATP + H2CO3 + Holo-[carboxylase] ⇌ ADP + Phosphate + H+ + Carboxybiotin-carboxyl-carrier protein  (cytosol)
   Genes: MPAL_RS05080

2. fatty-acid--CoA ligase (hexadecenoate), peroxisomal
   ATP + CoA + hexadecenoate → PPi + AMP + Hexadecenoyl-CoA  (cytosol)
   Genes: MPAL_RS01345

3. Palmitate:CoA ligase (AMP-forming), EC 6.2.1.3
   ATP + CoA + Palmitate → PPi + AMP + H+ + Palmitoyl-CoA  (cytosol)
   Genes: MPAL_RS01345

4. fatty-acid--CoA ligase (tetradecenoate), peroxisomal
   PPi + AMP + Tetradecenoyl-CoA → ATP + CoA + tetradecenoate  (cytosol)

5. fatty-acyl-ACP hydrolase, EC 3.1.2.14
   ocdca + ACP → H2O + Octadecanoyl-ACP  (cytosol)

6. fatty-acyl-ACP synthase (n-C16:1ACP), mitochondrial
   3 H2O + 3 NADP + CO2 + ACP + Hexadecenoyl-ACP → 3 NADPH + O2 + 2 H+ + Myristoyl-ACP + Malonyl-acyl-carrierprotein-  (cytosol)

7. fatty-acyl-ACP synthase (n-C14:0ACP), mitochondrial
   H2O + 2 NADP + CO2 + Myristoyl-ACP + ACP → 2 NADPH + 2 H+ + Dodecanoyl-ACP + Malonyl-acyl-carrierprotein-  (cytosol)

8. FabH, EC 2.3.1.180
   CoA + CO2 + Acetoacetyl-ACP → Acetyl-CoA + Malonyl-acyl-carrierprotein-  (cytosol)

Genes: MPAL_RS05080, MPAL_RS01345

Subsystem: Fatty acid biosynthesis